# Biosynthesis of various antibiotics - Pandoraea fibrosis
KEGG pathway pfib00998
Organism: Pandoraea fibrosis (Prokaryotes > Bacteria > Betaproteobacteria > Pandoraea)
Projected from a reference pathway through KEGG orthologs, so not all of it need apply to this organism.
Class: Metabolism > Biosynthesis of other secondary metabolites

Reactions:
Anthraniloyl-CoA => 2-Methylquinolin-4-ol. Anthraniloyl-CoA + 2 Malonyl-CoA <=> 2-Methylquinolin-4-ol + 3 CO2 + 3 CoA (R12049, EC 2.3.1.-). Catalysed by acyl carrier protein: acpP (PI93_007835), PI93_019405.
Phosphoenolpyruvate <=> 3-Phosphonopyruvate (R00661, EC 5.4.2.9). Catalysed by phosphoenolpyruvate phosphomutase: aepX (PI93_020425).
3-Phosphonopyruvate => Phosphonoacetaldehyde. 3-Phosphonopyruvate <=> Phosphonoacetaldehyde + CO2 (R04053, EC 4.1.1.82). Catalysed by phosphonopyruvate decarboxylase: aepY (PI93_020430).
O-Phospho-L-serine => N-[(2S)-2-Amino-2-carboxyethyl]-L-glutamate. O-Phospho-L-serine + L-Glutamate <=> N-[(2S)-2-Amino-2-carboxyethyl]-L-glutamate + Orthophosphate (R11705, EC 2.5.1.140). Catalysed by N-(2-amino-2-carboxyethyl)-L-glutamate synthase: sbnA (PI93_002405).

Compounds on the reference map, across all species:
ATP; Pyruvate; Acetyl-CoA; L-Glutamate; 2-Oxoglutarate; Oxaloacetate; L-Aspartate; FMN; L-Arginine; L-Serine; Phosphoenolpyruvate; L-Ornithine; L-Tyrosine; Malonyl-CoA; D-Fructose 6-phosphate; Nitrite; D-Glucose 6-phosphate; Anthranilate; Isopentenyl diphosphate; 3-Phospho-D-glycerate; Chorismate; Prephenate; D-Erythrose 4-phosphate; Geranylgeranyl diphosphate; L-Aspartate 4-semialdehyde; trans,trans-Farnesyl diphosphate; O-Acetyl-L-serine; O-Phospho-L-serine; 3-(4-Hydroxyphenyl)pyruvate; Puromycin; Pentalenene; Anthraniloyl-CoA; 3-Phosphonopyruvate; Phosphonoacetaldehyde; L-2,3-Diaminopropanoate; N(omega)-Hydroxyarginine; 2-Hydroxyethylphosphonate; (S)-2-Hydroxypropylphosphonate; Fosfomycin; 3'-Keto-3'-deoxy-ATP; 3'-Keto-3'-deoxy-AMP; 3'-Amino-3'-deoxy-AMP; N6,N6,O-Tridemethylpuromycin-5'-phosphate; N-Acetyl-N6,N6,O-tridemethylpuromycin-5'-phosphate; N-Acetyl-N6,O-didemethylpuromycin-5'-phosphate; N-Acetyl-O-demethylpuromycin-5'-phosphate; N-Acetyl-O-demethylpuromycin; N-Acetylpuromycin; Hydroxyurea; Cycloserine; Fumagillin; Aurachin D; 3-Amino-4-hydroxybenzoate; Kanosamine; Kanosamine 6-phosphate; Terpentetriene; Terpentedienyl diphosphate; Pentalen-13-al; Pentalenolactone F; Pentalenolactone D; 1-Deoxy-11-oxopentalenate; Neopentalenolactone D; 1-Deoxy-11beta-hydroxypentalenate; 1-Deoxypentalenate; Pentalenate; Pentalenolactone; O-Ureido-L-serine; O-Ureido-D-serine; 3-Dehydro-D-glucose 6-phosphate; L-Dihydroanticapsin; L-Anticapsin; Bacilysin; 3-[(4R)-4-Hydroxycyclohexa-1,5-dien-1-yl]-2-oxopropanoate; N3-Fumaroyl-L-2,3-diaminopropanoate; Dapdiamide A; Dapdiamide B; Dapdiamide C; 3-{[(2E)-4-Amino-4-oxobut-2-enoyl]amino}-L-alanine; 3-[(1E,4R)-4-Hydroxycyclohex-2-en-1-ylidene]-2-oxopropanoate; (3E)-3-[(1R,5R,6S)-5-Hydroxy-7-oxabicyclo[4.1.0]heptan-2-ylidene]-2-oxopropanoate; 3-[(1R,2S,5R,6S)-5-Hydroxy-7-oxabicyclo[4.1.0]heptan-2-yl]-2-oxopropanoate; Terpentecin; Aurachin B; 4-Hydroxy-2-methyl-3-oxo-4-[(2E,6E)-farnesyl]-3,4-dihydroquinoline 1-oxide; Aurachin C; N-[(2S)-2-Amino-2-carboxyethyl]-L-glutamate; 8-Amino-8-demethylriboflavin; Roseoflavin; 8-Demethyl-8-(methylamino)riboflavin; 8-Demethyl-8-formylriboflavin 5'-phosphate; 8-Carboxy-8-demethylriboflavin 5'-phosphate; 8-Amino-8-demethylriboflavin 5'-phosphate; 2-Methylquinolin-4-ol; Aurachin B epoxide; Aurachin A; Cytidine 5'-{[hydroxy(2-hydroxyethyl)phosphonoyl]phosphate}; Cytidine 5'-({hydroxy[(S)-2-hydroxypropyl]phosphonoyl}phosphate); (2S)-2-Nitrobutanedioate; Cremeomycin; 3-Amino-2-hydroxy-4-methoxybenzoate; 3-Amino-2,4-dihydroxybenzoate; (+)-exo-beta-Bergamotene; Fumagillol; 5-Dehydrofumagillol; 5-Dehydro-6-demethoxyfumagillol; 5-Dehydro-6-demethoxy-6-hydroxyfumagillol; Prefumagillin; Dodecapentaenoyl-[acyl-carrier protein]

Drugs:
Puromycin (USAN)

Related pathways:
Glycolysis / Gluconeogenesis; Citrate cycle (TCA cycle); Pentose phosphate pathway; Arginine biosynthesis; Alanine, aspartate and glutamate metabolism; Glycine, serine and threonine metabolism; Phenylalanine, tyrosine and tryptophan biosynthesis; Phosphonate and phosphinate metabolism; Terpenoid backbone biosynthesis
